Base excision repair - Mesomycoplasma hyorhinis HUB-1
KEGG pathway mhr03410
Organism: Mesomycoplasma hyorhinis HUB-1 (Prokaryotes > Bacteria > Mycoplasmatota > Mesomycoplasma)
The steps and any description are KEGG's general ones. This genome's genes are matched to them by orthology.
Class: Genetic Information Processing > Replication and repair

Genes
ung (MHR_0207): Uracil-DNA glycosylase [K03648; EC 3.2.2.27]
fpg (MHR_0640): Formamidopyrimidine-DNA glycosylase, MutM [K10563; EC 3.2.2.23, 4.2.99.18]
nfo (MHR_0406): putative endonuclease 4 [K01151; EC 3.1.21.2]
lig (MHR_0111): DNA ligase, NAD-dependent [K01972; EC 6.5.1.2]
